Organism: Lotus japonicus
Source: MapMan bin assignment (MapMan store resource 543)

Glutamine-dependent synthetase (3):
lotjagi1g1v0118200, lotjagi6g1v0088100, lotjagi6g1v0130800

L-asparaginase (3):
lotjagi1g1v0358100, lotjagi5g1v0031100, lotjagi4g1v0257000

Aminotransaminase (2):
lotjagi6g1v0183300, lotjagi1g1v0048200

Omega-amidase (1):
lotjagi1g1v0370300

MapMan bin: Amino acid metabolism > aspartate group amino acid biosynthesis > asparagine
Identifier: 4.2.1
Parent bin: Amino acid metabolism > aspartate group amino acid biosynthesis
Child terms with annotated genes: Amino acid metabolism > aspartate group amino acid biosynthesis > asparagine > glutamine-dependent asparagine synthetase (3); Amino acid metabolism > aspartate group amino acid biosynthesis > asparagine > L-asparaginase (3); Amino acid metabolism > aspartate group amino acid biosynthesis > asparagine > asparagine aminotransaminase (2); Amino acid metabolism > aspartate group amino acid biosynthesis > asparagine > omega-amidase (1)
